FMN biosynthesis in Faecalicatena contorta

Class: Cofactor biosynthesis. Proteins placed by automatic annotation (unreviewed entries).

Sub-pathway: FMN from riboflavin (ATP route)
Step 1 of 1: riboflavin kinase (EC 2.7.1.26); FAD synthase (EC 2.7.7.2). Genes: SAMN05216529_101262 (A0A316A3J3)
  riboflavin + ATP = FMN + ADP + H(+) [RHEA:14357]
  FMN + ATP + H(+) = FAD + diphosphate [RHEA:17237]
